L-homocysteine biosynthesis in Maribacter stanieri

Class: Amino-acid biosynthesis. Proteins placed by automatic annotation (unreviewed entries).

Sub-pathway: L-homocysteine from S-adenosyl-L-homocysteine
Step 1 of 1: adenosylhomocysteinase (EC 3.13.2.1). Genes: ahcY (SAMN04488010_0403, A0A1I6HID6)
  S-adenosyl-L-homocysteine + H2O = L-homocysteine + adenosine [RHEA:21708]
